Pathway: Phenylalanine, tyrosine and tryptophan biosynthesis - Thermus parvatiensis
KEGG pathway tpar00400
Organism: Thermus parvatiensis (Prokaryotes > Bacteria > Deinococcota > Thermus)
Projected from a reference pathway through KEGG orthologs, so not all of it need apply to this organism.
Class: Metabolism > Amino acid metabolism

## Shikimate pathway, phosphoenolpyruvate + erythrose-4P => chorismate (module M00022, partly present)
1. Phosphoenolpyruvate + D-Erythrose 4-phosphate => 2-Dehydro-3-deoxy-D-arabino-heptonate 7-phosphate. Phosphoenolpyruvate + D-Erythrose 4-phosphate + H2O <=> 2-Dehydro-3-deoxy-D-arabino-heptonate 7-phosphate + Orthophosphate (R01826, EC 2.5.1.54). Catalysed by 3-deoxy-7-phosphoheptulonate synthase: AV541_06730; 3-deoxy-7-phosphoheptulonate synthase / chorismate mutase: AV541_08745.
2. 2-Dehydro-3-deoxy-D-arabino-heptonate 7-phosphate => 3-Dehydroquinate. 2-Dehydro-3-deoxy-D-arabino-heptonate 7-phosphate <=> 3-Dehydroquinate + Orthophosphate (R03083, EC 4.2.3.4). Catalysed by 3-dehydroquinate synthase: aroB (AV541_03800).
3. 3-Dehydroquinate <=> 3-Dehydroshikimate. 3-Dehydroquinate <=> 3-Dehydroshikimate + H2O (R03084, EC 4.2.1.10). Catalysed by 3-dehydroquinate dehydratase II: AV541_03975.
4. 3-Dehydroshikimate <=> Shikimate. Reaction R02413. No gene is listed for this step.
5. Shikimate => Shikimate 3-phosphate. ATP + Shikimate <=> ADP + Shikimate 3-phosphate (R02412, EC 2.7.1.71). Catalysed by shikimate kinase: AV541_03805.
6. Shikimate 3-phosphate <=> 5-O-(1-Carboxyvinyl)-3-phosphoshikimate. Phosphoenolpyruvate + Shikimate 3-phosphate <=> Orthophosphate + 5-O-(1-Carboxyvinyl)-3-phosphoshikimate (R03460, EC 2.5.1.19). Catalysed by 3-phosphoshikimate 1-carboxyvinyltransferase: AV541_08430.
7. 5-O-(1-Carboxyvinyl)-3-phosphoshikimate => Chorismate. 5-O-(1-Carboxyvinyl)-3-phosphoshikimate <=> Chorismate + Orthophosphate (R01714, EC 4.2.3.5). Catalysed by chorismate synthase: AV541_03810, AV541_06360.

## Phenylalanine biosynthesis, chorismate => phenylpyruvate => phenylalanine (module M00024, partly present)
1. Chorismate <=> Prephenate (R01715, EC 5.4.99.5). Catalysed by chorismate mutase: AV541_06375; 3-deoxy-7-phosphoheptulonate synthase / chorismate mutase: AV541_08745.
2. Prephenate => Phenylpyruvate. Prephenate <=> Phenylpyruvate + H2O + CO2 (R01373, EC 4.2.1.51). Catalysed by prephenate dehydratase: AV541_05240.
3. Phenylpyruvate <=> L-Phenylalanine. L-Phenylalanine + 2-Oxoglutarate <=> Phenylpyruvate + L-Glutamate (R00694, EC 2.6.1.9). Catalysed by histidinol-phosphate aminotransferase: AV541_10645, AV541_08565.

## Tyrosine biosynthesis, chorismate => HPP => tyrosine (module M00025, partly present)
1. Chorismate <=> Prephenate. Reaction R01715 (AV541_06375, AV541_08745), as in step 1 of module M00024.
2. Prephenate <=> 3-(4-Hydroxyphenyl)pyruvate. Prephenate + NAD+ <=> 3-(4-Hydroxyphenyl)pyruvate + CO2 + NADH + H+ (R01728, EC 1.3.1.12). Catalysed by prephenate dehydrogenase: AV541_06735.
3. 3-(4-Hydroxyphenyl)pyruvate <=> L-Tyrosine. L-Tyrosine + 2-Oxoglutarate <=> 3-(4-Hydroxyphenyl)pyruvate + L-Glutamate (R00734, EC 2.6.1.9). Catalysed by histidinol-phosphate aminotransferase: AV541_10645, AV541_08565.

## Further reactions
  Chorismate => Anthranilate. Chorismate + Ammonia <=> Anthranilate + Pyruvate + H2O (R00985, EC 4.1.3.27). Catalysed by anthranilate synthase component II: AV541_01505.
  Chorismate => Anthranilate. Chorismate + L-Glutamine <=> Anthranilate + Pyruvate + L-Glutamate (R00986, EC 4.1.3.27). Catalysed by anthranilate synthase component II: AV541_01505.
  Anthranilate <=> N-(5-Phospho-D-ribosyl)anthranilate. N-(5-Phospho-D-ribosyl)anthranilate + Diphosphate <=> Anthranilate + 5-Phospho-alpha-D-ribose 1-diphosphate (R01073, EC 2.4.2.18). Catalysed by anthranilate phosphoribosyltransferase: AV541_01510.
  1-(2-Carboxyphenylamino)-1-deoxy-D-ribulose 5-phosphate <=> Indoleglycerol phosphate. 1-(2-Carboxyphenylamino)-1-deoxy-D-ribulose 5-phosphate <=> Indoleglycerol phosphate + CO2 + H2O (R03508, EC 4.1.1.48). Catalysed by indole-3-glycerol phosphate synthase: AV541_04945.
  Indoleglycerol phosphate <=> L-Tryptophan. L-Serine + Indoleglycerol phosphate <=> L-Tryptophan + D-Glyceraldehyde 3-phosphate + H2O (R02722, EC 4.2.1.20). Catalysed by tryptophan synthase alpha chain: AV541_05290; tryptophan synthase beta chain: AV541_05285.
  L-Arogenate => L-Phenylalanine. L-Arogenate <=> L-Phenylalanine + H2O + CO2 (R00691, EC 4.2.1.51). Catalysed by prephenate dehydratase: AV541_05240.
  Indoleglycerol phosphate <=> Indole. Indoleglycerol phosphate <=> Indole + D-Glyceraldehyde 3-phosphate (R02340, EC 4.2.1.20). Catalysed by tryptophan synthase alpha chain: AV541_05290; tryptophan synthase beta chain: AV541_05285.
  Indole => L-Tryptophan. L-Serine + Indole <=> L-Tryptophan + H2O (R00674, EC 4.2.1.20). Catalysed by tryptophan synthase alpha chain: AV541_05290; tryptophan synthase beta chain: AV541_05285.
